Clusters of the STRING functional association network
Organism: Hyphopichia burtonii NRRL Y-1933

Glycine metabolic process, and FAD dependent oxidoreductase: HYPBUDRAFT_115746, A0A1E4RCD3, HYPBUDRAFT_154119, A0A1E4RFK1, A0A1E4RHW7, HYPBUDRAFT_156559, A0A1E4RKS2, A0A1E4RLK6, A0A1E4RML0, HYPBUDRAFT_134804, A0A1E4RN36, A0A1E4RRK0, A0A1E4RS43
Glycine biosynthetic process: HYPBUDRAFT_115746, A0A1E4RHW7, A0A1E4RLK6, HYPBUDRAFT_134804, A0A1E4RN36
Electron-transferring-flavoprotein dehydrogenase activity, and Creatinase/Aminopeptidase P/Spt16, N-terminal: HYPBUDRAFT_154172, HYPBUDRAFT_8142, HYPBUDRAFT_163138, HYPBUDRAFT_140991, HYPBUDRAFT_152633, HYPBUDRAFT_152653
Folic acid-containing compound metabolic process, and Formyl transferase: HYPBUDRAFT_144100, HYPBUDRAFT_243390, HYPBUDRAFT_143204, A0A1E4REU9, A0A1E4RHS0, A0A1E4RJJ2, A0A1E4RK04, HYPBUDRAFT_137928, A0A1E4RML9, HYPBUDRAFT_3786, HYPBUDRAFT_151464, A0A1E4RSH0, A0A1E4RSI2, A0A1E4RT53
Tetrahydrofolate interconversion, and Formyl transferase: HYPBUDRAFT_144100, HYPBUDRAFT_143204, A0A1E4REU9, A0A1E4RHS0, A0A1E4RK04, A0A1E4RML9, HYPBUDRAFT_151464, A0A1E4RSI2
Mixed, incl. Nuclear pore, and Nuclear Envelope (NE) Reassembly: HYPBUDRAFT_154177, A0A1E4RCH4, HYPBUDRAFT_115340, A0A1E4RCL0, HYPBUDRAFT_154245, HYPBUDRAFT_153962, HYPBUDRAFT_144487, A0A1E4RDV7, HYPBUDRAFT_93887, HYPBUDRAFT_12888, HYPBUDRAFT_113958, A0A1E4REB0, A0A1E4REE8, HYPBUDRAFT_7840, HYPBUDRAFT_113391, HYPBUDRAFT_153867, A0A1E4RFJ1, A0A1E4RFR0, A0A1E4RFR6, A0A1E4RGR3, A0A1E4RGR7, HYPBUDRAFT_110463, A0A1E4RH35, HYPBUDRAFT_167547, HYPBUDRAFT_153362, HYPBUDRAFT_239353, HYPBUDRAFT_11976, A0A1E4RKX9, HYPBUDRAFT_134314, A0A1E4RM80, HYPBUDRAFT_160341, A0A1E4RME2, A0A1E4RML4, A0A1E4RMQ1, HYPBUDRAFT_135005, HYPBUDRAFT_190786, A0A1E4RN88, A0A1E4RNA8, A0A1E4RNZ0, HYPBUDRAFT_10561, A0A1E4RPK0, HYPBUDRAFT_103488, HYPBUDRAFT_154538, A0A1E4RRA7, A0A1E4RRM4, HYPBUDRAFT_151503, A0A1E4RRU2, A0A1E4RRW1, A0A1E4RS10, A0A1E4RS42, HYPBUDRAFT_118181, HYPBUDRAFT_151480, HYPBUDRAFT_101020, HYPBUDRAFT_164650, A0A1E4RTA0
Nuclear pore, and Nuclear Envelope (NE) Reassembly: HYPBUDRAFT_154177, A0A1E4RCH4, HYPBUDRAFT_115340, A0A1E4RCL0, HYPBUDRAFT_154245, HYPBUDRAFT_153962, HYPBUDRAFT_144487, A0A1E4RDV7, HYPBUDRAFT_93887, HYPBUDRAFT_12888, HYPBUDRAFT_113958, A0A1E4REB0, HYPBUDRAFT_7840, HYPBUDRAFT_113391, HYPBUDRAFT_153867, A0A1E4RFJ1, A0A1E4RFR0, A0A1E4RFR6, A0A1E4RGR7, HYPBUDRAFT_110463, HYPBUDRAFT_167547, HYPBUDRAFT_153362, HYPBUDRAFT_239353, HYPBUDRAFT_11976, A0A1E4RKX9, HYPBUDRAFT_134314, A0A1E4RM80, HYPBUDRAFT_160341, A0A1E4RME2, A0A1E4RML4, A0A1E4RMQ1, HYPBUDRAFT_135005, A0A1E4RN88, A0A1E4RNA8, A0A1E4RNZ0, HYPBUDRAFT_10561, HYPBUDRAFT_103488, HYPBUDRAFT_154538, A0A1E4RRA7, A0A1E4RRM4, HYPBUDRAFT_151503, A0A1E4RRU2, A0A1E4RS10, A0A1E4RS42, HYPBUDRAFT_118181, HYPBUDRAFT_151480, HYPBUDRAFT_101020, HYPBUDRAFT_164650, A0A1E4RTA0
SUMOylation of SUMOylation proteins, and mRNA transport: HYPBUDRAFT_154177, A0A1E4RCH4, A0A1E4RCL0, HYPBUDRAFT_154245, HYPBUDRAFT_144487, A0A1E4RDV7, HYPBUDRAFT_93887, HYPBUDRAFT_12888, HYPBUDRAFT_113958, A0A1E4REB0, HYPBUDRAFT_7840, HYPBUDRAFT_113391, HYPBUDRAFT_153867, A0A1E4RFJ1, A0A1E4RFR0, A0A1E4RFR6, A0A1E4RGR7, HYPBUDRAFT_110463, HYPBUDRAFT_167547, HYPBUDRAFT_153362, HYPBUDRAFT_239353, HYPBUDRAFT_11976, A0A1E4RKX9, HYPBUDRAFT_134314, A0A1E4RM80, A0A1E4RME2, A0A1E4RML4, A0A1E4RMQ1, HYPBUDRAFT_135005, A0A1E4RNA8, A0A1E4RNZ0, HYPBUDRAFT_103488, A0A1E4RRA7, A0A1E4RRM4, HYPBUDRAFT_151503, A0A1E4RRU2, A0A1E4RS10, A0A1E4RS42, HYPBUDRAFT_118181, HYPBUDRAFT_151480, HYPBUDRAFT_101020, HYPBUDRAFT_164650, A0A1E4RTA0
Mixed, incl. Homoserine metabolic process, and Sulfate assimilation: A0A1E4RC14, HYPBUDRAFT_163613, A0A1E4RD45, HYPBUDRAFT_154066, A0A1E4RDG1, A0A1E4RDV3, A0A1E4RFE0, HYPBUDRAFT_153595, A0A1E4RGI4, A0A1E4RH71, A0A1E4RHG8, HYPBUDRAFT_111496, A0A1E4RJG7, A0A1E4RJH2, MET3, A0A1E4RLX0, HYPBUDRAFT_134686, A0A1E4RMU3, HYPBUDRAFT_147292, HYPBUDRAFT_5269, HYPBUDRAFT_151161, A0A1E4RQE0, A0A1E4RQL4, HYPBUDRAFT_103777, A0A1E4RRM9, HYPBUDRAFT_4134, A0A1E4RSX8, A0A1E4RT64, A0A1E4RTK3
Homoserine metabolic process, and Cysteine synthase/cystathionine beta-synthase, pyridoxal-phosphate attachment site: A0A1E4RC14, HYPBUDRAFT_154066, A0A1E4RDG1, A0A1E4RDV3, A0A1E4RFE0, A0A1E4RH71, HYPBUDRAFT_111496, A0A1E4RJG7, A0A1E4RLX0, HYPBUDRAFT_151161, A0A1E4RQE0, A0A1E4RQL4, HYPBUDRAFT_103777, A0A1E4RRM9, HYPBUDRAFT_4134, A0A1E4RSX8, A0A1E4RT64, A0A1E4RTK3
Cysteine metabolic process, and S-methyltransferase activity: HYPBUDRAFT_154066, A0A1E4RFE0, A0A1E4RJG7, A0A1E4RLX0, HYPBUDRAFT_151161, A0A1E4RQE0, A0A1E4RQL4, HYPBUDRAFT_103777, A0A1E4RRM9, HYPBUDRAFT_4134, A0A1E4RSX8, A0A1E4RT64
Cysteine synthase activity, and Cys/Met metabolism, pyridoxal phosphate-dependent enzyme: HYPBUDRAFT_154066, HYPBUDRAFT_151161, A0A1E4RQE0, A0A1E4RQL4, HYPBUDRAFT_103777
Mixed, incl. SUMOylation of SUMOylation proteins, and Cyclosporin A binding: HYPBUDRAFT_154177, A0A1E4RCH4, A0A1E4RCL0, HYPBUDRAFT_154245, HYPBUDRAFT_144487, A0A1E4RDV7, HYPBUDRAFT_93887, HYPBUDRAFT_113958, A0A1E4REB0, HYPBUDRAFT_7840, HYPBUDRAFT_113391, A0A1E4RFJ1, A0A1E4RFR0, A0A1E4RGR7, HYPBUDRAFT_110463, HYPBUDRAFT_167547, HYPBUDRAFT_153362, HYPBUDRAFT_239353, HYPBUDRAFT_11976, A0A1E4RKX9, HYPBUDRAFT_134314, A0A1E4RM80, A0A1E4RME2, A0A1E4RML4, A0A1E4RMQ1, HYPBUDRAFT_135005, A0A1E4RNA8, A0A1E4RNZ0, HYPBUDRAFT_103488, A0A1E4RRA7, HYPBUDRAFT_151503, A0A1E4RRU2, A0A1E4RS10, A0A1E4RS42, HYPBUDRAFT_118181, HYPBUDRAFT_151480, HYPBUDRAFT_101020
Threonine biosynthetic process: A0A1E4RC14, A0A1E4RDG1, A0A1E4RDV3, A0A1E4RH71, A0A1E4RTK3
Sulfate assimilation: A0A1E4RHG8, A0A1E4RJH2, MET3, A0A1E4RMU3, HYPBUDRAFT_5269
Endoplasmic reticulum vesicle transporter, and Mitochondrial tRNA wobble uridine modification: A0A1E4RBX1, A0A1E4RC19, HYPBUDRAFT_210322, HYPBUDRAFT_161075, HYPBUDRAFT_152036
Phenylalanine, tyrosine and tryptophan biosynthesis, and Histidine metabolic process: HYPBUDRAFT_158878, A0A1E4RC54, HYPBUDRAFT_154189, A0A1E4RDV2, A0A1E4RE83, A0A1E4RFB1, A0A1E4RFG6, A0A1E4RGM8, A0A1E4RH95, HYPBUDRAFT_157873, HYPBUDRAFT_141584, HYPBUDRAFT_167697, A0A1E4RHY7, ARO1, HYPBUDRAFT_153124, A0A1E4RJT4, A0A1E4RK45, HYPBUDRAFT_5441, HYPBUDRAFT_152616, A0A1E4RLD7, A0A1E4RLW3, HYPBUDRAFT_151923, A0A1E4RMY8, A0A1E4RN21, A0A1E4RN33, A0A1E4RN63, A0A1E4RNS1, DQD1, HYPBUDRAFT_147533, A0A1E4RPF6, HYPBUDRAFT_136228, HYPBUDRAFT_154465, A0A1E4RQM6, A0A1E4RRB2, A0A1E4RSE8, HYPBUDRAFT_151817
Aromatic amino acid family biosynthetic process, and Histidine metabolic process: HYPBUDRAFT_158878, A0A1E4RC54, A0A1E4RDV2, A0A1E4RE83, A0A1E4RFB1, A0A1E4RFG6, A0A1E4RGM8, A0A1E4RH95, A0A1E4RHY7, A0A1E4RJT4, A0A1E4RK45, HYPBUDRAFT_152616, A0A1E4RLD7, A0A1E4RLW3, A0A1E4RMY8, A0A1E4RN33, A0A1E4RNS1, HYPBUDRAFT_147533, A0A1E4RPF6, A0A1E4RQM6, A0A1E4RRB2, A0A1E4RSE8, HYPBUDRAFT_151817
Aromatic amino acid family biosynthetic process: A0A1E4RC54, A0A1E4RFB1, A0A1E4RFG6, A0A1E4RGM8, A0A1E4RH95, A0A1E4RHY7, A0A1E4RK45, A0A1E4RLD7, A0A1E4RLW3, A0A1E4RN33, A0A1E4RNS1, A0A1E4RRB2
SUMOylation of SUMOylation proteins, and Cyclosporin A binding: A0A1E4RCH4, A0A1E4RCL0, HYPBUDRAFT_154245, A0A1E4RDV7, HYPBUDRAFT_93887, HYPBUDRAFT_113958, A0A1E4REB0, HYPBUDRAFT_113391, A0A1E4RFJ1, A0A1E4RFR0, A0A1E4RGR7, HYPBUDRAFT_110463, HYPBUDRAFT_167547, HYPBUDRAFT_153362, HYPBUDRAFT_239353, HYPBUDRAFT_11976, A0A1E4RKX9, HYPBUDRAFT_134314, A0A1E4RM80, A0A1E4RME2, A0A1E4RML4, HYPBUDRAFT_135005, A0A1E4RNA8, A0A1E4RNZ0, A0A1E4RRA7, HYPBUDRAFT_151503, A0A1E4RRU2, A0A1E4RS10, A0A1E4RS42, HYPBUDRAFT_118181, HYPBUDRAFT_151480, HYPBUDRAFT_101020
Tryptophan biosynthetic process: A0A1E4RFB1, A0A1E4RFG6, A0A1E4RGM8, A0A1E4RK45, A0A1E4RLW3
Aromatic amino acid family biosynthetic process, prephenate pathway: A0A1E4RC54, A0A1E4RH95, A0A1E4RHY7, A0A1E4RLD7, A0A1E4RN33, A0A1E4RNS1
Histidine metabolic process: HYPBUDRAFT_158878, A0A1E4RE83, A0A1E4RJT4, A0A1E4RMY8, A0A1E4RPF6, A0A1E4RSE8
SUMOylation of SUMOylation proteins, and Nuclear pore cytoplasmic filaments: A0A1E4RCL0, HYPBUDRAFT_154245, A0A1E4RDV7, HYPBUDRAFT_93887, A0A1E4REB0, HYPBUDRAFT_113391, A0A1E4RFJ1, A0A1E4RFR0, A0A1E4RGR7, HYPBUDRAFT_110463, HYPBUDRAFT_167547, HYPBUDRAFT_153362, HYPBUDRAFT_239353, HYPBUDRAFT_11976, A0A1E4RKX9, HYPBUDRAFT_134314, A0A1E4RM80, A0A1E4RML4, HYPBUDRAFT_135005, A0A1E4RNA8, A0A1E4RNZ0, A0A1E4RRA7, HYPBUDRAFT_151503, A0A1E4RRU2, A0A1E4RS10, A0A1E4RS42, HYPBUDRAFT_151480
Methionine transport, and DAHP synthetase I/KDSA: HYPBUDRAFT_157873, HYPBUDRAFT_141584, HYPBUDRAFT_167697, ARO1, HYPBUDRAFT_153124, HYPBUDRAFT_151923, A0A1E4RN21, A0A1E4RN63, DQD1, HYPBUDRAFT_136228, HYPBUDRAFT_154465
DAHP synthetase I/KDSA, and Quinate metabolic process: ARO1, HYPBUDRAFT_151923, A0A1E4RN21, A0A1E4RN63, DQD1, HYPBUDRAFT_154465
Arginine metabolic process, and Arginine and proline metabolism: A0A1E4RBU9, A0A1E4RC61, A0A1E4RCD0, HYPBUDRAFT_127876, HYPBUDRAFT_153892, A0A1E4RES6, A0A1E4REZ6, HYPBUDRAFT_153206, A0A1E4RG99, HYPBUDRAFT_153387, HYPBUDRAFT_148580, A0A1E4RHT9, HYPBUDRAFT_204244, HYPBUDRAFT_6425, A0A1E4RJE9, A0A1E4RK62, A0A1E4RKR7, A0A1E4RL45, HYPBUDRAFT_155462, A0A1E4RMV2, A0A1E4RN00, A0A1E4RN47, HYPBUDRAFT_156010, A0A1E4RP27, A0A1E4RP96, A0A1E4RPF5, A0A1E4RQ79, A0A1E4RQH2, A0A1E4RQP0, A0A1E4RQQ7, A0A1E4RR86, A0A1E4RRE4, A0A1E4RRS5, A0A1E4RSS8, HYPBUDRAFT_133549, HYPBUDRAFT_133965, A0A1E4RTF0
SUMOylation of SUMOylation proteins: A0A1E4RCL0, HYPBUDRAFT_93887, A0A1E4REB0, HYPBUDRAFT_113391, A0A1E4RFJ1, HYPBUDRAFT_167547, HYPBUDRAFT_239353, HYPBUDRAFT_11976, HYPBUDRAFT_134314, A0A1E4RM80, A0A1E4RNA8, A0A1E4RNZ0, A0A1E4RRU2, A0A1E4RS10, A0A1E4RS42, HYPBUDRAFT_151480
Glutamine family amino acid biosynthetic process, and ArgE/DapE/ACY1/CPG2/YscS, conserved site: HYPBUDRAFT_153892, A0A1E4RES6, A0A1E4RG99, HYPBUDRAFT_153387, HYPBUDRAFT_148580, A0A1E4RJE9, A0A1E4RK62, A0A1E4RL45, HYPBUDRAFT_155462, A0A1E4RMV2, A0A1E4RN00, A0A1E4RP27, A0A1E4RP96, A0A1E4RPF5, A0A1E4RQP0, A0A1E4RQQ7, A0A1E4RR86, A0A1E4RRE4, A0A1E4RRS5, HYPBUDRAFT_133549, HYPBUDRAFT_133965, A0A1E4RTF0
Arginine biosynthetic process: A0A1E4RG99, A0A1E4RK62, HYPBUDRAFT_155462, A0A1E4RMV2, A0A1E4RN00, A0A1E4RP27, A0A1E4RPF5, A0A1E4RR86, A0A1E4RRE4, A0A1E4RRS5, HYPBUDRAFT_133549
Arginine biosynthetic process: A0A1E4RMV2, A0A1E4RN00, A0A1E4RP27, A0A1E4RPF5, A0A1E4RR86, HYPBUDRAFT_133549
SUMOylation of RNA binding proteins: A0A1E4RCL0, HYPBUDRAFT_93887, A0A1E4REB0, HYPBUDRAFT_113391, HYPBUDRAFT_167547, HYPBUDRAFT_239353, HYPBUDRAFT_134314, A0A1E4RNA8, A0A1E4RNZ0, A0A1E4RS10, HYPBUDRAFT_151480
Proline metabolic process: A0A1E4RES6, A0A1E4RL45, A0A1E4RP96, A0A1E4RQP0, A0A1E4RTF0
Metabolism of polyamines, and Saccharopine dehydrogenase activity: A0A1E4RC61, A0A1E4RCD0, A0A1E4REZ6, HYPBUDRAFT_153206, A0A1E4RHT9, HYPBUDRAFT_204244, HYPBUDRAFT_6425, A0A1E4RKR7, A0A1E4RN47, HYPBUDRAFT_156010, A0A1E4RQ79, A0A1E4RQH2
Nuclear pore outer ring: A0A1E4RCL0, A0A1E4REB0, HYPBUDRAFT_239353, A0A1E4RNA8, A0A1E4RS10
Polyamine metabolic process: A0A1E4REZ6, A0A1E4RHT9, HYPBUDRAFT_204244, A0A1E4RQ79, A0A1E4RQH2
Mixed, incl. Amidase, and Nitrogen metabolism: A0A1E4RD39, HYPBUDRAFT_144244, HYPBUDRAFT_158241, A0A1E4RGC4, HYPBUDRAFT_242029, HYPBUDRAFT_6259, A0A1E4RJ29, A0A1E4RJE4, A0A1E4RKQ4, HER2, HYPBUDRAFT_156708, HYPBUDRAFT_5871, PET112, A0A1E4RMU1, A0A1E4RNG1, HYPBUDRAFT_192037, HYPBUDRAFT_238695, HYPBUDRAFT_165548, HYPBUDRAFT_159235, HYPBUDRAFT_103574, A0A1E4RR37, A0A1E4RRX7, HYPBUDRAFT_151562, HYPBUDRAFT_160095
Mixed, incl. Nitrogen metabolism, and Asparagine metabolic process: A0A1E4RD39, HYPBUDRAFT_158241, HYPBUDRAFT_242029, HYPBUDRAFT_6259, A0A1E4RJ29, A0A1E4RJE4, A0A1E4RKQ4, A0A1E4RMU1, A0A1E4RNG1, HYPBUDRAFT_159235, A0A1E4RR37, A0A1E4RRX7, HYPBUDRAFT_160095
Nitrilase activity, and Urea catabolic process: HYPBUDRAFT_158241, A0A1E4RJE4, HYPBUDRAFT_159235, A0A1E4RRX7, HYPBUDRAFT_160095
Asparagine metabolic process, and Glutamate catabolic process: A0A1E4RD39, HYPBUDRAFT_242029, HYPBUDRAFT_6259, A0A1E4RNG1, A0A1E4RR37
